L-leucine biosynthesis in Gymnopilus dilepis

Class: Amino-acid biosynthesis. Proteins placed by automatic annotation (unreviewed entries).

Sub-pathway: L-leucine from 3-methyl-2-oxobutanoate
Step 2 of 4: 3-isopropylmalate dehydratase (EC 4.2.1.33). Genes: CVT26_010976 (A0A409VJ47), CVT26_003323 (A0A409W2S7)
  (2R,3S)-3-isopropylmalate = (2S)-2-isopropylmalate [RHEA:32287]
Step 3 of 4: 3-isopropylmalate dehydrogenase (EC 1.1.1.85). Genes: CVT26_009483 (A0A409VK11)
  (2R,3S)-3-isopropylmalate + NAD(+) = 4-methyl-2-oxopentanoate + CO2 + NADH [RHEA:32271]
